Cellular respiration > oxidative phosphorylation > NADH dehydrogenase complex > non-core modules > component P2
Oryza sativa ssp. indica, MapMan bin assignment (PLAZA 5.0)

Identifier: 2.4.1.4.9
Parent bin: Cellular respiration > oxidative phosphorylation > NADH dehydrogenase complex > non-core modules

Genes assigned to this bin (2):
- OsR498G0816606000.01
- OsR498G0917971300.01
